Organism: Solanum tuberosum
Source: PotatoCyc_SGN Gramene table (computationally predicted pathway/genome database)

Reactions in order:
1. reaction without a stored equation (EC 1.1.1.178)
   enzyme: SULFITE OXIDASE, encoded by SGNU270643, SGNU274677

Genes (2): SGNU270643, SGNU274677

The pathway described above is: sulfur oxidation

Identifier: SULFUROX-PWY
Pathway class: Chemoautotrophic Energy Metabolism; Sulfur Oxidation
Expected taxonomic range: Bacteria
